Organism: Parasaccharibacter apium G7 7 3c, genome GCF_002079945.1 (Alphaproteobacteria); 21 of 21 orthologous groups of one pathway present.

- RpsA, Ribosomal protein S1 (COG0539): B6V90_RS04085 (WP_081562842.1, 569 aa)
- RpsB, Ribosomal protein S2 (COG0052): B6V90_RS06675 (WP_043560449.1, 255 aa)
- RpsC, Ribosomal protein S3 (COG0092): B6V90_RS04325 (WP_043557839.1, 225 aa)
- RpsD, Ribosomal protein S4 or related protein (COG0522): B6V90_RS05880 (WP_043560719.1, 205 aa)
- RpsE, Ribosomal protein S5 (COG0098): B6V90_RS04380 (WP_043557855.1, 189 aa)
- RpsF, Ribosomal protein S6 (COG0360): B6V90_RS04575 (WP_043557894.1, 149 aa)
- RpsG, Ribosomal protein S7 (COG0049): B6V90_RS04280 (WP_043557827.1, 158 aa)
- RpsH, Ribosomal protein S8 (COG0096): B6V90_RS04365 (WP_043557850.1, 132 aa)
- RpsI, Ribosomal protein S9 (COG0103): B6V90_RS03920 (WP_043558030.1, 167 aa)
- RpsJ, Ribosomal protein S10 (COG0051): B6V90_RS04290 (WP_018980179.1, 102 aa)
- RpsK, Ribosomal protein S11 (COG0100): B6V90_RS04410 (WP_043557862.1, 130 aa)
- RpsL, Ribosomal protein S12 (COG0048): B6V90_RS04275 (WP_023979007.1, 123 aa)
- RpsM, Ribosomal protein S13 (COG0099): B6V90_RS04405 (WP_043558318.1, 125 aa)
- RpsN, Ribosomal protein S14 (COG0199): B6V90_RS04360 (WP_043557849.1, 101 aa)
- RpsO, Ribosomal protein S15P/S13E (COG0184): B6V90_RS02255 (WP_043560974.1, 89 aa)
- RpsP, Ribosomal protein S16 (COG0228): B6V90_RS08735 (WP_043559767.1, 117 aa)
- RpsQ, Ribosomal protein S17 (COG0186): B6V90_RS04340 (WP_043557843.1, 91 aa)
- RpsR, Ribosomal protein S18 (COG0238): B6V90_RS04580 (WP_043557896.1, 94 aa)
- RpsS, Ribosomal protein S19 (COG0185): B6V90_RS04315 (WP_043557836.1, 92 aa)
- RpsT, Ribosomal protein S20 (COG0268): B6V90_RS07460 (WP_043560115.1, 90 aa)
- RpsU, Ribosomal protein S21 (COG0828): B6V90_RS08335 (WP_026294133.1, 67 aa)

Pathway or system: Ribosome 30S subunit.
